Carbohydrate metabolism > galactose metabolism
Spirodela polyrhiza, MapMan bin assignment (PLAZA 5.0)

Identifier: 3.7
Parent bin: Carbohydrate metabolism
Child terms with annotated genes: Carbohydrate metabolism > galactose metabolism > D-galactokinase (1)

Carbohydrate metabolism > galactose metabolism > D-galactokinase (1):
- Spipo6G0027800
